# Valine, leucine and isoleucine degradation - Tepidiforma bonchosmolovskayae
KEGG pathway tbh00280
Organism: Tepidiforma bonchosmolovskayae (Prokaryotes > Bacteria > Chloroflexota > Tepidiforma)
Genes are placed on KEGG's reference pathway by orthology. The organism may not use every step.
Class: Metabolism > Amino acid metabolism

## Leucine degradation, leucine => acetoacetate + acetyl-CoA (module M00036, partly present)
Step 1: L-Leucine <=> 4-Methyl-2-oxopentanoate. L-Leucine + 2-Oxoglutarate <=> 4-Methyl-2-oxopentanoate + L-Glutamate (R01090, EC 2.6.1.42). Catalysed by branched-chain amino acid aminotransferase: Tbon_00525.
Step 2: 4-Methyl-2-oxopentanoate + Enzyme N6-(lipoyl)lysine => [Dihydrolipoyllysine-residue (2-methylpropanoyl)transferase] S-(3-methylbutanoyl)dihydrolipoyllysine. 4-Methyl-2-oxopentanoate + Thiamin diphosphate <=> 3-Methyl-1-hydroxybutyl-ThPP + CO2 (R07601, EC 1.2.4.4). Catalysed by 2-oxoisovalerate dehydrogenase E1 component subunit alpha: Tbon_09325; 2-oxoisovalerate dehydrogenase E1 component subunit beta: Tbon_09320. Then: 3-Methyl-1-hydroxybutyl-ThPP + Enzyme N6-(lipoyl)lysine <=> [Dihydrolipoyllysine-residue (2-methylpropanoyl)transferase] S-(3-methylbutanoyl)dihydrolipoyllysine + Thiamin diphosphate (R07602, EC 1.2.4.4). Catalysed by 2-oxoisovalerate dehydrogenase E1 component subunit alpha: Tbon_09325; 2-oxoisovalerate dehydrogenase E1 component subunit beta: Tbon_09320.
Step 3: [Dihydrolipoyllysine-residue (2-methylpropanoyl)transferase] S-(3-methylbutanoyl)dihydrolipoyllysine => 3-Methylbutanoyl-CoA + Enzyme N6-(dihydrolipoyl)lysine. 3-Methylbutanoyl-CoA + Enzyme N6-(dihydrolipoyl)lysine <=> CoA + [Dihydrolipoyllysine-residue (2-methylpropanoyl)transferase] S-(3-methylbutanoyl)dihydrolipoyllysine (R04097, EC 2.3.1.168). Catalysed by 2-oxoisovalerate dehydrogenase E2 component (dihydrolipoyl transacylase): Tbon_09315.
Step 4: Enzyme N6-(dihydrolipoyl)lysine => Enzyme N6-(lipoyl)lysine. Enzyme N6-(dihydrolipoyl)lysine + NAD+ <=> Enzyme N6-(lipoyl)lysine + NADH + H+ (R07618, EC 1.8.1.4). Catalysed by dihydrolipoyl dehydrogenase: Tbon_07715, lpdA (Tbon_11270).
Step 5: From the product of step 3: 3-Methylbutanoyl-CoA => 3-Methylcrotonyl-CoA. 3-Methylbutanoyl-CoA + FAD <=> 3-Methylcrotonyl-CoA + FADH2 (R04095, EC 1.3.8.7). Catalysed by acyl-CoA dehydrogenase: Tbon_01760, Tbon_02960, Tbon_09665, Tbon_13310.
Step 6: 3-Methylcrotonyl-CoA => 3-Methylglutaconyl-CoA. ATP + 3-Methylcrotonyl-CoA + HCO3- <=> ADP + Orthophosphate + 3-Methylglutaconyl-CoA (R04138, EC 6.4.1.4). Catalysed by 3-methylcrotonyl-CoA carboxylase beta subunit: Tbon_03405.
Step 7: 3-Methylglutaconyl-CoA <=> (S)-3-Hydroxy-3-methylglutaryl-CoA. Reaction R02085. No gene is listed for this step.
Step 8: (S)-3-Hydroxy-3-methylglutaryl-CoA => Acetoacetate. Reaction R01360. No gene is listed for this step.

## Propanoyl-CoA metabolism, propanoyl-CoA => succinyl-CoA (module M00741, partly present)
Step 1: Propanoyl-CoA => (S)-Methylmalonyl-CoA. ATP + Propanoyl-CoA + HCO3- <=> ADP + Orthophosphate + (S)-Methylmalonyl-CoA (R01859, EC 6.4.1.3). Catalysed by acetyl-CoA/propionyl-CoA/long-chain acyl-CoA carboxylase, biotin carboxylase, biotin carboxyl carrier protein: Tbon_03395.
Step 2: (S)-Methylmalonyl-CoA <=> (R)-Methylmalonyl-CoA. (R)-Methylmalonyl-CoA <=> (S)-Methylmalonyl-CoA (R02765, EC 5.1.99.1). Catalysed by methylmalonyl-CoA/ethylmalonyl-CoA epimerase: mce (Tbon_11650), Tbon_11660.
Step 3: (R)-Methylmalonyl-CoA <=> Succinyl-CoA (R00833, EC 5.4.99.2). Catalysed by methylmalonyl-CoA mutase, N-terminal domain: Tbon_09035, Tbon_11640; methylmalonyl-CoA mutase, C-terminal domain: Tbon_11665.

## Further reactions
  3-Methyl-2-oxobutanoic acid + Thiamin diphosphate => 2-Methyl-1-hydroxypropyl-ThPP. 3-Methyl-2-oxobutanoic acid + Thiamin diphosphate <=> 2-Methyl-1-hydroxypropyl-ThPP + CO2 (R07599, EC 1.2.4.4). Catalysed by 2-oxoisovalerate dehydrogenase E1 component subunit alpha: Tbon_09325; 2-oxoisovalerate dehydrogenase E1 component subunit beta: Tbon_09320.
  2-Methyl-1-hydroxypropyl-ThPP + Enzyme N6-(lipoyl)lysine <=> [Dihydrolipoyllysine-residue (2-methylpropanoyl)transferase] S-(2-methylpropanoyl)dihydrolipoyllysine + Thiamin diphosphate (R07600, EC 1.2.4.4). Catalysed by 2-oxoisovalerate dehydrogenase E1 component subunit alpha: Tbon_09325; 2-oxoisovalerate dehydrogenase E1 component subunit beta: Tbon_09320.
  (S)-3-Methyl-2-oxopentanoic acid + Thiamin diphosphate => 2-Methyl-1-hydroxybutyl-ThPP. (S)-3-Methyl-2-oxopentanoic acid + Thiamin diphosphate <=> 2-Methyl-1-hydroxybutyl-ThPP + CO2 (R07603, EC 1.2.4.4). Catalysed by 2-oxoisovalerate dehydrogenase E1 component subunit alpha: Tbon_09325; 2-oxoisovalerate dehydrogenase E1 component subunit beta: Tbon_09320.
  Enzyme N6-(lipoyl)lysine + 2-Methyl-1-hydroxybutyl-ThPP => [Dihydrolipoyllysine-residue (2-methylpropanoyl)transferase] S-(2-methylbutanoyl)dihydrolipoyllysine + Thiamin diphosphate. 2-Methyl-1-hydroxybutyl-ThPP + Enzyme N6-(lipoyl)lysine <=> [Dihydrolipoyllysine-residue (2-methylpropanoyl)transferase] S-(2-methylbutanoyl)dihydrolipoyllysine + Thiamin diphosphate (R07604, EC 1.2.4.4). Catalysed by 2-oxoisovalerate dehydrogenase E1 component subunit alpha: Tbon_09325; 2-oxoisovalerate dehydrogenase E1 component subunit beta: Tbon_09320.
  [Dihydrolipoyllysine-residue (2-methylpropanoyl)transferase] S-(2-methylbutanoyl)dihydrolipoyllysine => (S)-2-Methylbutanoyl-CoA + Enzyme N6-(dihydrolipoyl)lysine. (S)-2-Methylbutanoyl-CoA + Enzyme N6-(dihydrolipoyl)lysine <=> CoA + [Dihydrolipoyllysine-residue (2-methylpropanoyl)transferase] S-(2-methylbutanoyl)dihydrolipoyllysine (R03174, EC 2.3.1.168). Catalysed by 2-oxoisovalerate dehydrogenase E2 component (dihydrolipoyl transacylase): Tbon_09315.
  (S)-2-Methylbutanoyl-CoA => 2-Methylbut-2-enoyl-CoA. (S)-2-Methylbutanoyl-CoA + Acceptor <=> 2-Methylbut-2-enoyl-CoA + Reduced acceptor (R03172, EC 1.3.8.7). Catalysed by acyl-CoA dehydrogenase: Tbon_01760, Tbon_02960, Tbon_09665, Tbon_13310.
  2-Methylacetoacetyl-CoA => Propanoyl-CoA + Acetyl-CoA. Propanoyl-CoA + Acetyl-CoA <=> CoA + 2-Methylacetoacetyl-CoA (R00927, EC 2.3.1.16). Catalysed by acetyl-CoA acyltransferase: Tbon_02725, Tbon_03890.
  Acetyl-CoA <=> Acetoacetyl-CoA. 2 Acetyl-CoA <=> CoA + Acetoacetyl-CoA (R00238, EC 2.3.1.16, 2.3.1.9). Catalysed by acetyl-CoA C-acetyltransferase: Tbon_05520, Tbon_06765, Tbon_12915; acetyl-CoA acyltransferase: Tbon_02725, Tbon_03890.
  [Dihydrolipoyllysine-residue (2-methylpropanoyl)transferase] S-(2-methylpropanoyl)dihydrolipoyllysine => 2-Methylpropanoyl-CoA + Enzyme N6-(dihydrolipoyl)lysine. 2-Methylpropanoyl-CoA + Enzyme N6-(dihydrolipoyl)lysine <=> CoA + [Dihydrolipoyllysine-residue (2-methylpropanoyl)transferase] S-(2-methylpropanoyl)dihydrolipoyllysine (R02662, EC 2.3.1.168). Catalysed by 2-oxoisovalerate dehydrogenase E2 component (dihydrolipoyl transacylase): Tbon_09315.
  2-Methylpropanoyl-CoA => 2-Methylprop-2-enoyl-CoA. 2-Methylpropanoyl-CoA + Acceptor <=> 2-Methylprop-2-enoyl-CoA + Reduced acceptor (R02661, EC 1.3.8.7). Catalysed by acyl-CoA dehydrogenase: Tbon_01760, Tbon_02960, Tbon_09665, Tbon_13310.
  L-Valine <=> 3-Methyl-2-oxobutanoic acid. L-Valine + 2-Oxoglutarate <=> 3-Methyl-2-oxobutanoic acid + L-Glutamate (R01214, EC 2.6.1.42). Catalysed by branched-chain amino acid aminotransferase: Tbon_00525.
  L-Isoleucine => (S)-3-Methyl-2-oxopentanoic acid. L-Isoleucine + H2O + Oxygen <=> (S)-3-Methyl-2-oxopentanoic acid + Ammonia + Hydrogen peroxide (R02197, EC 1.4.3.2). Catalysed by L-amino-acid oxidase: Tbon_06950.
  L-Isoleucine <=> (S)-3-Methyl-2-oxopentanoic acid. L-Isoleucine + 2-Oxoglutarate <=> (S)-3-Methyl-2-oxopentanoic acid + L-Glutamate (R02199, EC 2.6.1.42). Catalysed by branched-chain amino acid aminotransferase: Tbon_00525.
